Organism: Beta vulgaris
Source: MapMan bin assignment (PLAZA 5.0)

Genes assigned to this bin (2):
- EL10Ac4g10110
- EL10Ac1g00488

MapMan bin: Solute transport > carrier-mediated transport > DMT superfamily > glutathione transporter (CLT)
Identifier: 24.2.1.3
Parent bin: Solute transport > carrier-mediated transport > DMT superfamily
